Organism: Paramaledivibacter caminithermalis DSM 15212. Proteins placed by automatic annotation (unreviewed entries).

Sub-pathway: S-adenosyl-L-methionine from L-methionine
Step 1 of 1: methionine adenosyltransferase (EC 2.5.1.6). Genes: metK (SAMN02745912_00654, A0A1M6L4V9)
  L-methionine + ATP + H2O = S-adenosyl-L-methionine + phosphate + diphosphate [RHEA:21080]

Pathway: S-adenosyl-L-methionine biosynthesis (amino-acid biosynthesis) in Paramaledivibacter caminithermalis DSM 15212.
